Organism: Ancylomarina subtilis. Proteins placed by automatic annotation (unreviewed entries).

Sub-pathway: dimethylallyl diphosphate from (2E)-4-hydroxy-3-methylbutenyl diphosphate
Step 1 of 1: 4-hydroxy-3-methylbut-2-enyl diphosphate reductase (EC 1.17.7.4). Genes: ispH (EV201_1801, A0A4Q7VLK0)
  isopentenyl diphosphate + 2 oxidized [2Fe-2S]-[ferredoxin] + H2O = (2E)-4-hydroxy-3-methylbut-2-enyl diphosphate + 2 reduced [2Fe-2S]-[ferredoxin] + 2 H(+) [RHEA:24488]
  dimethylallyl diphosphate + 2 oxidized [2Fe-2S]-[ferredoxin] + H2O = (2E)-4-hydroxy-3-methylbut-2-enyl diphosphate + 2 reduced [2Fe-2S]-[ferredoxin] + 2 H(+) [RHEA:24825]

Pathway: dimethylallyl diphosphate biosynthesis (isoprenoid biosynthesis) in Ancylomarina subtilis.
